Organism: Salinimicrobium catena. Proteins placed by automatic annotation (unreviewed entries).

Sub-pathway: 2-hydroxy-3-oxobutyl phosphate from D-ribulose 5-phosphate
Step 1 of 1: 3,4-dihydroxy-2-butanone-4-phosphate synthase (EC 4.1.99.12). Genes: ribB (SAMN04488034_102195, A0A1H5LBI2)
  D-ribulose 5-phosphate = (2S)-2-hydroxy-3-oxobutyl phosphate + formate + H(+) [RHEA:18457]

Sub-pathway: 5-amino-6-(D-ribitylamino)uracil from GTP
Step 2 of 4: diaminohydroxyphosphoribosylaminopyrimidine deaminase (EC 3.5.4.26); 5-amino-6-(5-phosphoribosylamino)uracil reductase (EC 1.1.1.193). Genes: SAMN04488034_10269 (A0A1H5KZL7)
  2,5-diamino-6-hydroxy-4-(5-phosphoribosylamino)-pyrimidine + H2O + H(+) = 5-amino-6-(5-phospho-D-ribosylamino)uracil + NH4(+) [RHEA:21868]
  5-amino-6-(5-phospho-D-ribitylamino)uracil + NADP(+) = 5-amino-6-(5-phospho-D-ribosylamino)uracil + NADPH + H(+) [RHEA:17845]

Sub-pathway: riboflavin from 2-hydroxy-3-oxobutyl phosphate and 5-amino-6-(D-ribitylamino)uracil
Step 1 of 2: 6,7-dimethyl-8-ribityllumazine synthase (EC 2.5.1.78). Genes: ribH (SAMN04488034_10326, A0A1H5MPZ2)
  (2S)-2-hydroxy-3-oxobutyl phosphate + 5-amino-6-(D-ribitylamino)uracil = 6,7-dimethyl-8-(1-D-ribityl)lumazine + phosphate + 2 H2O + H(+) [RHEA:26152]

Pathway: riboflavin biosynthesis (cofactor biosynthesis) in Salinimicrobium catena.
